RNA biosynthesis > DNA-dependent RNA polymerase (Pol) complexes > Pol V catalytic components > subunit 2
Fragaria vesca, MapMan bin assignment (PLAZA 5.0)

Identifier: 15.1.5.2
Parent bin: RNA biosynthesis > DNA-dependent RNA polymerase (Pol) complexes > Pol V catalytic components

Genes assigned to this bin (1):
- FvH4_1g06870
